L-serine biosynthesis in Paraburkholderia largidicola

Class: Amino-acid biosynthesis. Proteins placed by automatic annotation (unreviewed entries).

Sub-pathway: L-serine from 3-phospho-D-glycerate
Step 2 of 3: phosphoserine transaminase (EC 2.6.1.52). Genes: serC-1 (PPGU16_08100, A0A7I8BGZ9)
  O-phospho-L-serine + 2-oxoglutarate = 3-phosphooxypyruvate + L-glutamate [RHEA:14329]
  4-(phosphooxy)-L-threonine + 2-oxoglutarate = (R)-3-hydroxy-2-oxo-4-phosphooxybutanoate + L-glutamate [RHEA:16573]
Step 3 of 3: phosphoserine phosphatase (EC 3.1.3.3). Genes: PPGU16_16190 (A0A7I8BIT8)
  O-phospho-L-serine + H2O = L-serine + phosphate [RHEA:21208]
  O-phospho-D-serine + H2O = D-serine + phosphate [RHEA:24873]
